One subsystem of Path2Models BMID000000140652, a genome-scale metabolic model of Dickeya zeae (strain Ech1591): 1 reaction and 3 genes.
The model assigns no subsystems; reactions are grouped by the KEGG pathway of their KEGG reaction, so a group may be only a fragment of its pathway. Arrows are two-way because the pipeline did not curate directions.

reaction | equation | compartment | EC | gene rule | PMID
sedoheptulose-7-phosphate:D-glyceraldehyde-3-phosphate glycolaldehydetransferase | sedoheptulose 7-phosphate(2-) + 1-deoxy-1-imino-D-erythrose 4-phosphate <-> 3-amino-3-deoxy-D-fructose 6-phosphate + D-ribose 5-phosphate | intracellular | 2.2.1.-, 2.2.1.1 | tkt or DD1591_RS18110 or DD1591_RS18115 | -

Genes: tkt, DD1591_RS18110, DD1591_RS18115

Subsystem: Biosynthesis of ansamycins